L-kynurenine degradation in Flavobacterium omnivorum

Class: Amino-acid degradation. Proteins placed by automatic annotation (unreviewed entries).

Sub-pathway: L-alanine and anthranilate from L-kynurenine
Step 1 of 1: kynureninase (EC 3.7.1.3). Genes: kynU (SAMN04488062_10321, A0A1G7Y084)
  L-kynurenine + H2O = anthranilate + L-alanine + H(+) [RHEA:16813]
  3-hydroxy-L-kynurenine + H2O = 3-hydroxyanthranilate + L-alanine + H(+) [RHEA:25143]
